A KEGG organism pathway
Organism: Shouchella clausii (Prokaryotes > Bacteria > Bacilli > Shouchella)
The steps and any description are KEGG's general ones. This genome's genes are matched to them by orthology.

Reaction sequence 1:
1) D-Ribulose 5-phosphate + Formaldehyde <=> D-arabino-Hex-3-ulose 6-phosphate (R05338, EC 4.1.2.43). Catalysed by 3-hexulose-6-phosphate synthase: hxlA (ABC3351).
2) D-arabino-Hex-3-ulose 6-phosphate <=> D-Fructose 6-phosphate (R05339, EC 5.3.1.27). Catalysed by 6-phospho-3-hexuloisomerase: hxlB (ABC3354).
3) D-Fructose 6-phosphate => D-Fructose 1,6-bisphosphate. ATP + D-Fructose 6-phosphate <=> ADP + D-Fructose 1,6-bisphosphate (R00756, EC 2.7.1.11). Catalysed by 6-phosphofructokinase 1: pfk (ABC2719), ABC3502.
4) D-Fructose 1,6-bisphosphate <=> D-Glyceraldehyde 3-phosphate. D-Fructose 1,6-bisphosphate <=> Glycerone phosphate + D-Glyceraldehyde 3-phosphate (R01068, EC 4.1.2.13). Catalysed by fructose-bisphosphate aldolase, class II: ABC0445, ABC0858, ABC3505, fbaA (ABC3883).

Reaction sequence 2:
1) 3-Phospho-D-glycerate => 3-Phosphonooxypyruvate. 3-Phospho-D-glycerate + NAD+ <=> 3-Phosphonooxypyruvate + NADH + H+ (R01513, EC 1.1.1.95). Catalysed by D-3-phosphoglycerate dehydrogenase / 2-oxoglutarate reductase: serA (ABC1843).
2) 3-Phosphonooxypyruvate => O-Phospho-L-serine. O-Phospho-L-serine + 2-Oxoglutarate <=> 3-Phosphonooxypyruvate + L-Glutamate (R04173, EC 2.6.1.52). Catalysed by phosphoserine aminotransferase: serC (ABC1531).
3) O-Phospho-L-serine => L-Serine. O-Phospho-L-serine + H2O <=> L-Serine + Orthophosphate (R00582, EC 3.1.3.3). Catalysed by phosphoserine phosphatase: ABC1932.

Further reactions:
* Glycine => L-Serine. 5,10-Methylenetetrahydrofolate + Glycine + H2O <=> Tetrahydrofolate + L-Serine (R00945, EC 2.1.2.1). Catalysed by glycine hydroxymethyltransferase: glyA (ABC3863).
* 2-Phospho-D-glycerate <=> Phosphoenolpyruvate. 2-Phospho-D-glycerate <=> Phosphoenolpyruvate + H2O (R00658, EC 4.2.1.11). Catalysed by enolase 1/2/3: eno (ABC3017).
* Oxaloacetate => (S)-Malate. (S)-Malate + NAD+ <=> Oxaloacetate + NADH + H+ (R00342, EC 1.1.1.37). Catalysed by malate dehydrogenase: mdh (ABC2713).
* Acetate <=> Acetyl phosphate. ATP + Acetate <=> ADP + Acetyl phosphate (R00315, EC 2.7.2.1). Catalysed by acetate kinase: ackA (ABC2740).
* Acetyl phosphate <=> Acetyl-CoA. Acetyl-CoA + Orthophosphate <=> CoA + Acetyl phosphate (R00230, EC 2.3.1.8). Catalysed by phosphate acetyltransferase: pta (ABC3910).
* Acetate <=> Acetyl-CoA. ATP + Acetate + CoA <=> AMP + Diphosphate + Acetyl-CoA (R00235, EC 6.2.1.1). Catalysed by acetyl-CoA synthetase: acsA (ABC2760), ABC3255.
* (2R)-3-Sulfolactate => 3-Sulfopyruvate. (2R)-3-Sulfolactate + NAD+ <=> 3-Sulfopyruvate + NADH + H+ (R07136, EC 1.1.1.37). Catalysed by malate dehydrogenase: mdh.
* D-Fructose 1,6-bisphosphate => D-Fructose 6-phosphate. D-Fructose 1,6-bisphosphate + H2O <=> D-Fructose 6-phosphate + Orthophosphate (R00762, EC 3.1.3.11). Catalysed by fructose-1,6-bisphosphatase II: ABC3608, ABC3880.
* L-Serine => 5,10-Methylenetetrahydromethanopterin. L-Serine + 5,6,7,8-Tetrahydromethanopterin <=> 5,10-Methylenetetrahydromethanopterin + Glycine + H2O (R09099, EC 2.1.2.1). Catalysed by glycine hydroxymethyltransferase: glyA.
* 2-Phospho-D-glycerate <=> 3-Phospho-D-glycerate (R01518, EC 5.4.2.11, 5.4.2.12). Catalysed by 2,3-bisphosphoglycerate-dependent phosphoglycerate mutase: ABC1244, ABC1431; 2,3-bisphosphoglycerate-independent phosphoglycerate mutase: pgm (ABC3018).
* Formate => CO2. Formate + NAD+ <=> H+ + CO2 + NADH (R00519, EC 1.17.1.9). Catalysed by formate dehydrogenase major subunit: ABC0900.
* S-(Hydroxymethyl)glutathione => S-Formylglutathione. S-(Hydroxymethyl)glutathione + NAD+ <=> S-Formylglutathione + NADH + H+ (R06983, EC 1.1.1.284). Catalysed by S-(hydroxymethyl)glutathione dehydrogenase / alcohol dehydrogenase: ABC3413, adhB (ABC3428).

Compounds on the reference map, across all species:
CO2; Pyruvate; Acetyl-CoA; Acetate; Oxaloacetate; Glycine; Glyoxylate; Formate; L-Serine; Formaldehyde; Phosphoenolpyruvate; L-Tyrosine; D-Fructose 6-phosphate; Tetrahydrofolate; Glycerone phosphate; D-Glyceraldehyde 3-phosphate; Methanol; 5,10-Methylenetetrahydrofolate; (S)-Malate; Hydroxypyruvate; Glycerone; 3-Phospho-D-glycerate; D-Ribulose 5-phosphate; Methylamine; Acetyl phosphate; D-Xylulose 5-phosphate; CO; D-Glycerate; 2-Oxoadipate; D-Fructose 1,6-bisphosphate; Tyramine; Dimethylamine; Trimethylamine; Sulfoacetaldehyde; 2-Phospho-D-glycerate; Methanofuran; Coenzyme F420; Formylmethanofuran; O-Phospho-L-serine; S-Formylglutathione; N-Methyl-L-glutamate; Reduced coenzyme F420; Trimethylamine N-oxide; 5,6,7,8-Tetrahydromethanopterin; 5-Formyl-5,6,7,8-tetrahydromethanopterin; Methane; 3-Phosphonooxypyruvate; Coenzyme M; 2-(Methylthio)ethanesulfonate; 5,10-Methenyltetrahydromethanopterin; L-Malyl-CoA; 5,10-Methylenetetrahydromethanopterin; 5-Methyl-5,6,7,8-tetrahydromethanopterin; Coenzyme B; 5-Amino-6-(1-D-ribitylamino)uracil; Coenzyme M 7-mercaptoheptanoylthreonine-phosphate heterodisulfide; 3-Sulfopyruvate; D-arabino-Hex-3-ulose 6-phosphate; (2R)-O-Phospho-3-sulfolactate; (2R)-3-Sulfolactate; S-(Hydroxymethyl)glutathione; (R)-(Homo)2-citrate; 2-Oxopimelate; 2-Oxosuberate; 7-Oxoheptanoic acid; 7-Mercaptoheptanoic acid; 7-Mercaptoheptanoylthreonine; (-)-threo-Iso(homo)2-citrate; (R)-(Homo)3-citrate; (-)-threo-Iso(homo)3-citrate; 5-Methyl-H4SPT; Tetrahydrosarcinapterin; Coenzyme F420-3; Coenzyme F420-1; Coenzyme F420-0; 7,8-Didemethyl-8-hydroxy-5-deazariboflavin; (2S)-Lactyl-2-diphospho-5'-guanosine; (2S)-2-Phospholactate; cis-(Homo)2-aconitate; cis-(Homo)3-aconitate; gamma-Glutamyltyramine; (5-Formylfuran-3-yl)methyl phosphate; [5-(Aminomethyl)furan-3-yl]methyl phosphate; [5-(Aminomethyl)furan-3-yl]methyl diphosphate; (4-{4-[2-(gamma-L-Glutamylamino)ethyl]phenoxymethyl}furan-2-yl)methanamine; 5-Amino-5-(4-hydroxybenzyl)-6-(D-ribitylimino)-5,6-dihydrouracil; Dehydro coenzyme F420-0; Enolpyruvoyl-2-diphospho-5'-guanosine

This pathway is Methane metabolism - Shouchella clausii.
KEGG pathway bcl00680
Class: Metabolism > Energy metabolism

Methane is metabolized principally by methanotrophs and methanogens in the global carbon cycle. Methanotrophs consume methane as the only source of carbon, while methanogens produce methane as a metabolic byproduct. Methylotrophs, which are microorganisms that can obtain energy for growth by oxidizing one-carbon compounds, such as methanol and methane, are situated between methanotrophs and methanogens. Methanogens can obtain energy for growth by converting a limited number of substrates to methane under anaerobic conditions. Three types of methanogenic pathways are known: CO2 to methane, methanol to methane, and acetate to methane. Methanogens use 2-mercaptoethanesulfonate (CoM; coenzyme M) as the terminal methyl carrier in methanogenesis and have four enzymes for CoM biosynthesis. Coenzyme B-Coenzyme M heterodisulfide reductase (Hdr), requiring for the final reaction steps of methanogenic pathway, is divided into two types: cytoplasmic HdrABC in most methanogens and membrane-bound HdrED in Methanosarcina species. In methanotrophs and methyltrophs methane is oxidized to form formaldehyde, which is at the diverging point for further oxidation to CO2 for energy source and assimilation for biosynthesis. There are three pathways that convert formaldehyde to C2 or C3 compounds: serine pathway, ribulose monophosphate pathway, and xylulose monophosphate pathway. The first two pathways are found in prokaryotes and the third is found in yeast. As a special case of methylotrophs, various amines can be used as carbon sources in trimethylamine metabolism.

Modules complete in this genome:
* Serine biosynthesis, glycerate-3P => serine (M00020)
* Formaldehyde assimilation, ribulose monophosphate pathway (M00345)

Related pathways:
* Glycolysis / Gluconeogenesis; Pentose phosphate pathway; Glycine, serine and threonine metabolism; Lysine biosynthesis; Glyoxylate and dicarboxylate metabolism; Other carbon fixation pathways; Riboflavin metabolism; Folate biosynthesis; Nitrogen metabolism; Sulfur metabolism
